Organism: Histidinibacterium lentulum. Proteins placed by automatic annotation (unreviewed entries).

Member: magnesium-protoporphyrin IX monomethyl ester (oxidative) cyclase (EC 1.14.13.81). Genes: acsF (EAT49_07405, A0A3N2R7I7)
  Mg-protoporphyrin IX 13-monomethyl ester + 3 NADPH + 3 O2 + 2 H(+) = 3,8-divinyl protochlorophyllide a + 3 NADP(+) + 5 H2O [RHEA:33235]
Member: 3,8-divinyl protochlorophyllide a 8-vinyl-reductase (NADPH) (EC 1.3.1.75). Genes: EAT49_06030 (A0A3N2R5U4)
  protochlorophyllide a + NADP(+) = 3,8-divinyl protochlorophyllide a + NADPH + H(+) [RHEA:48884]

Pathway: chlorophyll biosynthesis (porphyrin-containing compound metabolism) in Histidinibacterium lentulum.
